Ascorbate and aldarate metabolism - Bacteroides caecimuris
KEGG pathway bcae00053
Organism: Bacteroides caecimuris (Prokaryotes > Bacteria > Bacteroidota > Bacteroides)
The steps and any description are KEGG's general ones. This genome's genes are matched to them by orthology.
Only part of this genome's gene assignments is listed here.
Class: Metabolism > Carbohydrate metabolism

## Reactions
- UDP-glucose => UDP-glucuronate. UDP-glucose + H2O + 2 NAD+ <=> UDP-glucuronate + 2 NADH + 2 H+ (R00286, EC 1.1.1.22). Catalysed by UDPglucose 6-dehydrogenase: A4V03_08665.
- L-Ribulose 5-phosphate <=> D-Xylulose 5-phosphate (R05850, EC 5.1.3.4). Catalysed by L-ribulose-5-phosphate 4-epimerase: araD (A4V03_06530).
